Organism: Ampelomyces quisqualis. Proteins placed by automatic annotation (unreviewed entries).

Other members. Genes: BDU57DRAFT_564285 (A0A6A5R7Z2)

Pathway: protein lipoylation via exogenous pathway (protein modification) in Ampelomyces quisqualis.
